Pathway: Ribosome - Paenibacillus psychroresistens
KEGG pathway ppsc03010
Organism: Paenibacillus psychroresistens (Prokaryotes > Bacteria > Bacilli > Paenibacillus)
Derived from the reference map by orthology, which does not show that the pathway is active here.
Class: Genetic Information Processing > Translation

Genes:
rplK (EHS13_01065): large subunit ribosomal protein L11 [K02867]
EHS13_01165: 50S ribosomal protein L16 [K02878]
rplU (EHS13_11145): large subunit ribosomal protein L21 [K02888]
rplV (EHS13_01155): large subunit ribosomal protein L22 [K02890]
EHS13_01220: 50S ribosomal protein L30 [K02907]
rpmF (EHS13_15530): large subunit ribosomal protein L32 [K02911]
rpmG (EHS13_01050): large subunit ribosomal protein L33 [K02913]
rpmG (EHS13_16720): large subunit ribosomal protein L33 [K02913]
rpmI (EHS13_26170): large subunit ribosomal protein L35 [K02916]
EHS13_01255: 50S ribosomal protein L36 [K02919]
EHS13_01190: 50S ribosomal protein L5 [K02931]
rpsA (EHS13_19440): small subunit ribosomal protein S1 [K02945]
EHS13_01175: 30S ribosomal protein S17 [K02961]
rpsR (EHS13_35905): small subunit ribosomal protein S18 [K02963]
rpsB (EHS13_15915): small subunit ribosomal protein S2 [K02967]
rpsT (EHS13_12785): small subunit ribosomal protein S20 [K02968]
EHS13_19805: 30S ribosomal protein S4 [K02986]
